# LOC107055489
Organism: Gallus gallus

Ligands in cell-cell communication lists:
1. LGALSL2: listed by ConnectomeDB2025; inferred from the human pair; PMID 28394331